# Styrene degradation - Luteolibacter luteus
KEGG pathway luo00643
Organism: Luteolibacter luteus (Prokaryotes > Bacteria > Verrucomicrobiota > Luteolibacter)
Genes are placed on KEGG's reference pathway by orthology. The organism may not use every step.
Class: Metabolism > Xenobiotics biodegradation and metabolism

Reactions
- Acrylamide => Acrylic acid. Acrylic acid + Ammonia <=> Acrylamide + H2O (R05551, EC 3.5.1.4). Catalysed by amidase: HHL09_10450.
- 3-Vinylcatechol => 2-Hydroxy-6-oxoocta-2,4,7-trienoate. 3-Vinylcatechol + Oxygen <=> 2-Hydroxy-6-oxoocta-2,4,7-trienoate (R05404, EC 1.13.11.2). Catalysed by catechol 2,3-dioxygenase: HHL09_17090.
- Phenylacetaldehyde => Phenylacetic acid. Phenylacetaldehyde + NAD+ + H2O <=> Phenylacetic acid + NADH + H+ (R02536, EC 1.2.1.39). Catalysed by phenylacetaldehyde dehydrogenase: HHL09_10800.
- 2-Phenylacetamide => Phenylacetic acid. 2-Phenylacetamide + H2O <=> Phenylacetic acid + Ammonia (R02540, EC 3.5.1.4). Catalysed by amidase: HHL09_10450.
